MapMan bin: Cell cycle organisation > organellar DNA replication > single-stranded DNA (ssDNA) maintenance > ssDNA-binding protein (OSB)
Species: Aegilops tauschii
Database: MapMan bin assignment (PLAZA 5.0)
Identifier: 13.5.5.2
Parent bin: Cell cycle organisation > organellar DNA replication > single-stranded DNA (ssDNA) maintenance

Genes assigned to this bin (3):
- AET5Gv20883400
- AET3Gv21117900
- AET4Gv20165900
